Gluconeogenesis in Pantoea alhagi

Class: Carbohydrate biosynthesis. Proteins placed by automatic annotation (unreviewed entries).

Member: pyruvate, water dikinase (EC 2.7.9.2). Genes: B1H58_18200 (A0A1W6B9I6)
  pyruvate + ATP + H2O = phosphoenolpyruvate + AMP + phosphate + 2 H(+) [RHEA:11364]
Member: glucose-6-phosphate isomerase (EC 5.3.1.9). Genes: pgi (B1H58_09145, A0A1W6B524)
  alpha-D-glucose 6-phosphate = beta-D-fructose 6-phosphate [RHEA:11816]
Member: triose-phosphate isomerase (EC 5.3.1.1). Genes: tpiA (B1H58_08215, A0A1W6B4L4)
  D-glyceraldehyde 3-phosphate = dihydroxyacetone phosphate [RHEA:18585]
Member: phosphoenolpyruvate carboxykinase (ATP) (EC 4.1.1.49). Genes: pckA (B1H58_05970, A0A1W6B3C8)
  oxaloacetate + ATP = phosphoenolpyruvate + ADP + CO2 [RHEA:18617]
